Organism: Providencia stuartii ATCC 25827
Category: Metabolite Pathway / Metabolic
Propagated by homology from SMP0000941

Description:
The sulfur metabolism pathway starts in three possible ways. The first is the uptake of sulfate through an active transport reaction via a sulfate transport system containing an ATP-binding protein which hydrolyses ATP. Sulfate is converted by the sulfate adenylyltransferase enzymatic complex to adenosine phosphosulfate through the addition of adenine from a molecule of ATP, along with one phosphate group. Adenosine phosphosulfate is further converted to phoaphoadenosine phosphosulfate through an ATP hydrolysis and dehydrogenation reaction by the adenylyl-sulfate kinase. Phoaphoadenosine phosphosulfate is finally dehydrogenated and converted to sulfite by phosphoadenosine phosphosulfate reductase. This reaction requires magnesium, and adenosine 3',5'-diphosphate is the bi-product. A thioredoxin is also oxidized. Sulfite can also be produced from the dehydrogenation of cyanide along with the conversion of thiosulfate to thiocyanate by the thiosulfate sulfurtransferase enzymatic complex. Sulfite next undergoes a series of reactions that lead to the production of pyruvic acid, which is a precursor for pathways such as gluconeogenesis. The first reaction in this series is the conversion of sulfite to hydrogen sulfide through hygrogenation and the deoxygenation of sulfite to form a water molecule. The reaction is catalyzed by the sulfite reductase [NADPH] flavoprotein alpha and beta components. Siroheme, 4Fe-4S, flavin mononucleotide, and FAD function as cofactors or prosthetic groups. Hydrogen sulfide next undergoes dehydrogenation in a reversible reaction to form L-Cysteine and acetic acid, via the cysteine synthase complex and the coenzyme pyridoxal 5'-phosphate. L-Cysteine is dehydrogenated and converted to 2-aminoacrylic acid (a bronsted acid) and hydrogen sulfide(which may be reused) by a larger enzymatic complex composed of cysteine synthase A/B, protein malY, cystathionine-β-lyase, and tryptophanase, along with the coenzyme pyridoxal 5'-phosphate. 2-aminoacrylic acid isomerizes to 2-iminopropanoate, which along with a water molecule and a hydrogen ion is lastly converted to pyruvic acid and ammonium in a spontaneous fashion. The second possible initial starting point for sulfur metabolism is the import of taurine(an alternate sulfur source) into the cytoplasm via the taurine ABC transporter complex. Taurine, oxoglutaric acid, and oxygen are converted to sulfite by the alpha-ketoglutarate-dependent taurine dioxygenase. Carbon dioxide, succinic acid, and aminoacetaldehyde are bi-products of this reaction. Sulfite next enters pyruvic acid synthesis as already described. The third variant of sulfur metabolism starts with the import of an alkyl sulfate, in this case 1-butanesulfonate, into the cytoplasm via an aliphatic sulfonate ABC transporter complex which hydrolyses ATP. 1-butanesulfonate is dehydrogenated and along with oxygen is converted to sulfite and betaine aldehyde by the FMNH2-dependent alkanesulfonate monooxygenase enzyme. Water and flavin mononucleotide(which is used in a subsequent reaction as a prosthetic group) are also produced. Sulfite is next converted to pyruvic acid by the process already described.

Reactions among these elements:
1. 2-Aminoacrylic acid => 2-iminopropanoate
2. 2-iminopropanoate + Water + Hydrogen Ion => Ammonium + Pyruvic acid
3. O-Acetylserine + Hydrogen sulfide => Hydrogen Ion + Acetic acid + L-Cysteine; enzyme: cysteine synthase
4. O-Acetylserine => Hydrogen Ion + Acetic acid + L-Cysteine; enzyme: cysteine synthase
5. Adenosine triphosphate + Adenosine phosphosulfate => Adenosine diphosphate + Phosphoadenosine phosphosulfate; enzyme: Adenylyl-sulfate kinase

Proteins:
Reductase; Adenylyl-sulfate kinase; Thiosulfate sulfurtransferase glpE; Sulfurtransferase; Cysteine synthase; Tryptophanase; 3'(2'),5'-bisphosphate nucleotidase cysQ; Polyphosphate kinase; Alkanesulfonate monooxygenase; Sulfate-binding protein; Pyruvate dehydrogenase

Genes in the diagram:
PROSTU_02936, PROSTU_02939, PROSTU_02938, cysH, cysM

Compounds and other labels in the diagram:
2-Aminoacrylic acid; 2-iminopropanoate; 3-(N-morpholino)propanesulfonate; Acceptor; Acetic acid; Adenosine 3',5'-diphosphate; Adenosine diphosphate; Adenosine phosphosulfate; Adenosine triphosphate; Aminoacetaldehyde; Ammonium; Carbon dioxide; Cyanide; Flavin Mononucleotide; FMNH2; Hydrogen Ion; Hydrogen sulfide; L-Cysteine; Magnesium; Molybdenum; NADP; NADPH; O-Acetylserine; oxidized thioredoxin ; Oxoglutaric acid; Oxygen; Phosphate; Phosphoadenosine phosphosulfate; Protein; Pyridoxal 5'-phosphate; Pyrophosphate; Pyruvic acid; reduced thioredoxin; Succinic acid; Sulfate; Sulfite; Taurine; Thiocyanate; Thiosulfate; Water; Betaine aldehyde

Pathway: Sulfur Metabolism (Propanesulfonate) (SMP0424832, PW438465)